One subsystem of EMBL GEMs Acholeplasma brassicae O502, a genome-scale metabolic model of Acholeplasma brassicae O502: 18 reactions and 9 genes.
The model file names no subsystems; reactions are grouped by the subsystem or pathway that their identifiers have in BiGG, VMH, KEGG or MetaCyc, so a group may be only a fragment of its pathway.

1. Calcium / sodium antiporter (1:1)
   Calcium [cytosol] + Sodium [periplasm] <-> Sodium [cytosol] + Calcium [periplasm]
   Genes: WP_071386985.1

2. Cadmium (+2) transport in via permease (no H+)
   Cadmium [periplasm] -> Cadmium [cytosol]
   Genes: WP_030004541.1

3. Copper transport in via permease (no H+)
   Cu2+ [periplasm] -> Cu2+ [cytosol]
   Genes: WP_030004541.1

4. FMNH2-dependent monooxygenase (butanesulfonate), EC 1.14.14.5
   Butanesulfonate + Reduced FMN + O2 -> Butanal + FMN + H+ + H2O + Sulfite  (cytosol)

5. Fe-enterobactin transport via ABC system (periplasm), EC 3.6.3.34
   ATP [cytosol] + H2O [cytosol] + Fe-enterobactin [periplasm] -> ADP [cytosol] + Fe-enterobactin [cytosol] + H+ [cytosol] + Phosphate [cytosol]

6. Fe-enterobactin reduction (Fe(III)-unloading)
   2 Fe-enterobactin + Reduced FMN -> 2 Enterochelin + 2 Fe2+ + FMN + 2 H+  (cytosol)

7. Enterochelin transport (secretion periplasm)
   Enterochelin [periplasm] + H+ [periplasm] -> H+ [cytosol] + Enterochelin [extracellular space]

8. Hydrogen sulfide oxidation
   Hydrogen sulfide + 2 O2 -> 2 H+ + Sulfate  (cytosol)

9. Magnesium (Mg+2) ABC transporter (ubtake, periplasm), EC 3.6.3.2
   ATP [cytosol] + H2O [cytosol] + Magnesium [periplasm] -> ADP [cytosol] + H+ [cytosol] + Magnesium [cytosol] + Phosphate [cytosol]
   Genes: WP_030004464.1 or WP_030005524.1

10. Sodium transport out via proton antiport (cytoplasm to periplasm)
   Sodium [cytosol] + H+ [periplasm] -> H+ [cytosol] + Sodium [periplasm]
   Genes: WP_030004216.1

11. Ammonia reversible transport (periplasm)
   Ammonium [periplasm] <-> Ammonium [cytosol]
   Genes: none (spontaneous)

12. Salmochelin S4 Fe III transport via ABC system periplasm
   ATP [cytosol] + H2O [cytosol] + Salmochelin-S4-Fe-III [periplasm] -> ADP [cytosol] + H+ [cytosol] + Phosphate [cytosol] + Salmochelin-S4-Fe-III [cytosol]

13. Salmochelin S4 Fe III reduction Fe III unloading
   Reduced FMN + 2 Salmochelin-S4-Fe-III -> 2 Fe2+ + FMN + 2 H+ + 2 Salmochelin-S4  (cytosol)

14. Salmochelin S4 transport secretion periplasm
   H+ [periplasm] + Salmochelin-S4 [periplasm] -> H+ [cytosol] + Salmochelin-S4 [extracellular space]

15. Zinc transport in via permease (no H+)
   Zinc [periplasm] -> Zinc [cytosol]
   Genes: WP_030004541.1

16. Zinc (Zn+2) transport via ABC system (periplasm), EC 3.6.3.5
   ATP [cytosol] + H2O [cytosol] + Zinc [periplasm] -> ADP [cytosol] + H+ [cytosol] + Phosphate [cytosol] + Zinc [cytosol]
   Genes: WP_030004483.1 and WP_030004484.1 and WP_084232909.1

17. Cobalt (Co+2) ABC transporter (periplasm)
   ATP [cytosol] + Co2+ [cytosol] + H2O [cytosol] -> ADP [cytosol] + H+ [cytosol] + Phosphate [cytosol] + Co2+ [periplasm]
   Genes: WP_030004962.1

18. Cobalt transport in via permease (no H+)
   Co2+ [periplasm] -> Co2+ [cytosol]
   Genes: WP_030004541.1

Genes: WP_071386985.1, WP_030004541.1, WP_030004962.1, WP_030004464.1, WP_030005524.1, WP_030004216.1, WP_030004483.1, WP_030004484.1, WP_084232909.1

Subsystem: Inorganic Ion Transport and Metabolism